One subsystem of EMBL GEMs Defluviimonas alba cai42, a genome-scale metabolic model of Defluviimonas alba cai42: 11 reactions and 11 genes.
The model file names no subsystems; reactions are grouped by the subsystem or pathway that their identifiers have in BiGG, VMH, KEGG or MetaCyc, so a group may be only a fragment of its pathway.

1. Alkaline phosphatase  Dihydroneopterin, EC 3.1.3.1
   2-Amino-4-hydroxy-6-(erythro-1,2,3-trihydroxypropyl)dihydropteridine triphosphate + 3 H2O => Dihydroneopterin + 2 H+ + 3 Phosphate  (cytosol)
   Genes: WP_066815000.1

2. Glycolaldehyde dehydrogenase, EC 1.2.1.21
   Glycolaldehyde + H2O + NAD+ => Glycolate + 2 H+ + NADH  (cytosol)
   Genes: WP_066809563.1 or WP_066814241.1 or WP_066815172.1 or WP_066818615.1

3. Methylenetetrahydrofolate dehydrogenase (NADP), EC 1.5.1.5
   5,10-Methylenetetrahydrofolate + NADP+ <=> 5,10-Methenyltetrahydrofolate + NADPH  (cytosol)
   Genes: WP_066815364.1

4. Methenyltetrahydrofolate cyclohydrolase, EC 3.5.4.9
   H2O + 5,10-Methenyltetrahydrofolate <=> 10-Formyltetrahydrofolate + H+  (cytosol)
   Genes: WP_066815364.1 or WP_084739818.1

5. Formyltetrahydrofolate deformylase, EC 3.5.1.10
   10-Formyltetrahydrofolate + H2O => Formate + H+ + 5,6,7,8-Tetrahydrofolate  (cytosol)
   Genes: WP_066808833.1

6. Formate-tetrahydrofolate ligase, EC 6.3.4.3
   ATP + Formate + 5,6,7,8-Tetrahydrofolate => 10-Formyltetrahydrofolate + ADP + Phosphate  (cytosol)
   Genes: WP_084739818.1

7. Tetrahydrofolate aminomethyltransferase, EC 2.1.2.10
   H2O + 5,10-Methenyltetrahydrofolate => 5-Formyltetrahydrofolate + H+  (cytosol)
   Genes: WP_066815294.1

8. Aminomethyltransferase, EC 2.1.2.10
   5-Formyltetrahydrofolate + H+ => H2O + 5,10-Methenyltetrahydrofolate  (cytosol)
   Genes: WP_066808798.1

9. 5-Formyltetrahydrofolate, EC 2.1.2.5
   5-Formyltetrahydrofolate + L-Glutamate + H+ => 5,6,7,8-Tetrahydrofolate + N-Formyl-L-glutamate  (cytosol)

10. 5,10-methylenetetrahydrofolate reductase (NADH), EC 1.5.1.20
   2 H+ + 5,10-Methylenetetrahydrofolate + NADH => 5-Methyltetrahydrofolate + NAD+  (cytosol)
   Genes: WP_066814447.1

11. 5,10-methylenetetrahydrofolate reductase (NADH), EC 1.5.1.20
   H+ + 5,10-Methylenetetrahydrofolate + NADH => 5-Methyltetrahydrofolate + NAD+  (cytosol)
   Genes: WP_066814447.1

Subsystem: Folate Metabolism